Organism: Trichoderma virens Gv29-8. Proteins placed by automatic annotation (unreviewed entries).

Sub-pathway: 5-amino-1-(5-phospho-D-ribosyl)imidazole from N(2)-formyl-N(1)-(5-phospho-D-ribosyl)glycinamide
Step 1 of 2: phosphoribosylformylglycinamidine synthase (EC 6.3.5.3). Genes: TRIVIDRAFT_182513 (G9N4J0)
  N(2)-formyl-N(1)-(5-phospho-beta-D-ribosyl)glycinamide + L-glutamine + ATP + H2O = 2-formamido-N(1)-(5-O-phospho-beta-D-ribosyl)acetamidine + L-glutamate + ADP + phosphate + H(+) [RHEA:17129]
Step 2 of 2: phosphoribosylformylglycinamidine cyclo-ligase (EC 6.3.3.1). Genes: TRIVIDRAFT_28405 (G9MSB4)
  2-formamido-N(1)-(5-O-phospho-beta-D-ribosyl)acetamidine + ATP = 5-amino-1-(5-phospho-beta-D-ribosyl)imidazole + ADP + phosphate + H(+) [RHEA:23032]
Step 2 of 2: phosphoribosylformylglycinamidine cyclo-ligase (EC 6.3.3.1); phosphoribosylamine--glycine ligase (EC 6.3.4.13). Genes: TRIVIDRAFT_77915 (G9MGK5)
  2-formamido-N(1)-(5-O-phospho-beta-D-ribosyl)acetamidine + ATP = 5-amino-1-(5-phospho-beta-D-ribosyl)imidazole + ADP + phosphate + H(+) [RHEA:23032]
  5-phospho-beta-D-ribosylamine + glycine + ATP = N(1)-(5-phospho-beta-D-ribosyl)glycinamide + ADP + phosphate + H(+) [RHEA:17453]

Sub-pathway: 5-amino-1-(5-phospho-D-ribosyl)imidazole-4-carboxylate from 5-amino-1-(5-phospho-D-ribosyl)imidazole (carboxylase route)
Step 1 of 1: phosphoribosylaminoimidazole carboxylase (EC 4.1.1.21). Genes: TRIVIDRAFT_71116 (G9MS81)
  5-amino-1-(5-phospho-D-ribosyl)imidazole-4-carboxylate + H(+) = 5-amino-1-(5-phospho-beta-D-ribosyl)imidazole + CO2 [RHEA:10792]

Sub-pathway: 5-amino-1-(5-phospho-D-ribosyl)imidazole-4-carboxamide from 5-amino-1-(5-phospho-D-ribosyl)imidazole-4-carboxylate
Step 2 of 2: adenylosuccinate lyase (EC 4.3.2.2). Genes: TRIVIDRAFT_77621 (G9MYI5)
  N(6)-(1,2-dicarboxyethyl)-AMP = fumarate + AMP [RHEA:16853]
  (2S)-2-[5-amino-1-(5-phospho-beta-D-ribosyl)imidazole-4-carboxamido]succinate = 5-amino-1-(5-phospho-beta-D-ribosyl)imidazole-4-carboxamide + fumarate [RHEA:23920]

Sub-pathway: IMP from 5-formamido-1-(5-phospho-D-ribosyl)imidazole-4-carboxamide
Step 1 of 1: IMP cyclohydrolase (EC 3.5.4.10); phosphoribosylaminoimidazolecarboxamide formyltransferase (EC 2.1.2.3). Genes: TRIVIDRAFT_42985 (G9N723)
  IMP + H2O = 5-formamido-1-(5-phospho-D-ribosyl)imidazole-4-carboxamide [RHEA:18445]
  (6R)-10-formyltetrahydrofolate + 5-amino-1-(5-phospho-beta-D-ribosyl)imidazole-4-carboxamide = 5-formamido-1-(5-phospho-D-ribosyl)imidazole-4-carboxamide + (6S)-5,6,7,8-tetrahydrofolate [RHEA:22192]

Sub-pathway: N(1)-(5-phospho-D-ribosyl)glycinamide from 5-phospho-alpha-D-ribose 1-diphosphate
Step 1 of 2: amidophosphoribosyltransferase (EC 2.4.2.14). Genes: TRIVIDRAFT_46970 (G9N0N3)
  5-phospho-beta-D-ribosylamine + L-glutamate + diphosphate = 5-phospho-alpha-D-ribose 1-diphosphate + L-glutamine + H2O [RHEA:14905]

Not placed at a step:
Other members. Genes: TRIVIDRAFT_72060 (G9MKR2)

Pathway: IMP biosynthesis via de novo pathway (purine metabolism) in Trichoderma virens Gv29-8.
